Citrate cycle (TCA cycle) - Sulfurihydrogenibium sp. YO3AOP1
KEGG pathway sul00020
Organism: Sulfurihydrogenibium sp. YO3AOP1 (Prokaryotes > Bacteria > Aquificota > Sulfurihydrogenibium)
Derived from the reference map by orthology, which does not show that the pathway is active here.
Class: Metabolism > Carbohydrate metabolism

## Citrate cycle (TCA cycle, Krebs cycle) (module M00009, complete in this genome)
(1) Acetyl-CoA + Oxaloacetate <=> Citrate. Citrate + CoA <=> Acetyl-CoA + H2O + Oxaloacetate (R00351, EC 2.3.3.1). Catalysed by citrate synthase: SYO3AOP1_1202.
(2) Citrate <=> Isocitrate. Citrate <=> cis-Aconitate + H2O (R01325, EC 4.2.1.3). Catalysed by aconitate hydratase 2 / 2-methylisocitrate dehydratase: SYO3AOP1_1305. Then: Isocitrate <=> cis-Aconitate + H2O (R01900, EC 4.2.1.3). Catalysed by aconitate hydratase 2 / 2-methylisocitrate dehydratase: SYO3AOP1_1305. Alternatively: Citrate <=> Isocitrate (R01324, EC 4.2.1.3). Catalysed by aconitate hydratase 2 / 2-methylisocitrate dehydratase: SYO3AOP1_1305.
(3) Isocitrate => 2-Oxoglutarate. Isocitrate + NADP+ <=> Oxalosuccinate + NADPH + H+ (R01899, EC 1.1.1.42). Catalysed by isocitrate dehydrogenase: SYO3AOP1_0694. Then: Oxalosuccinate <=> 2-Oxoglutarate + CO2 (R00268, EC 1.1.1.42). Catalysed by isocitrate dehydrogenase: SYO3AOP1_0694. Alternatively: Isocitrate + NADP+ <=> 2-Oxoglutarate + CO2 + NADPH + H+ (R00267, EC 1.1.1.42). Catalysed by isocitrate dehydrogenase: SYO3AOP1_0694.
(4) 2-Oxoglutarate + Enzyme N6-(lipoyl)lysine => [Dihydrolipoyllysine-residue succinyltransferase] S-succinyldihydrolipoyllysine. Reaction R00621 then R03316 or R01700. No gene is listed for this step.
(5) [Dihydrolipoyllysine-residue succinyltransferase] S-succinyldihydrolipoyllysine <=> Succinyl-CoA + Enzyme N6-(dihydrolipoyl)lysine. Reaction R02570. No gene is listed for this step.
(6) Enzyme N6-(dihydrolipoyl)lysine <=> Enzyme N6-(lipoyl)lysine. Enzyme N6-(dihydrolipoyl)lysine + NAD+ <=> Enzyme N6-(lipoyl)lysine + NADH + H+ (R07618, EC 1.8.1.4). Catalysed by dihydrolipoyl dehydrogenase: SYO3AOP1_0898.
  Alternative to steps 4-5: 2-Oxoglutarate <=> Succinyl-CoA. 2 Reduced ferredoxin + Succinyl-CoA + CO2 + 2 H+ <=> 2 Oxidized ferredoxin + 2-Oxoglutarate + CoA (R01197, EC 1.2.7.11, 1.2.7.3). Catalysed by 2-oxoglutarate/2-oxoacid ferredoxin oxidoreductase subunit alpha: SYO3AOP1_0618; 2-oxoglutarate/2-oxoacid ferredoxin oxidoreductase subunit beta: SYO3AOP1_0617.
(7) Succinyl-CoA <=> Succinate. ATP + Succinate + CoA <=> ADP + Orthophosphate + Succinyl-CoA (R00405, EC 6.2.1.5). Catalysed by succinyl-CoA synthetase alpha subunit: SYO3AOP1_0619; succinyl-CoA synthetase beta subunit: SYO3AOP1_0620.
(8) Succinate <=> Fumarate. Quinone + Succinate <=> Hydroquinone + Fumarate (R02164, EC 1.3.5.1). Catalysed by succinate dehydrogenase iron-sulfur subunit: SYO3AOP1_0376; succinate dehydrogenase cytochrome b subunit: SYO3AOP1_0375.
(9) Fumarate <=> (S)-Malate. (S)-Malate <=> Fumarate + H2O (R01082, EC 4.2.1.2). Catalysed by fumarate hydratase subunit alpha: SYO3AOP1_0623; fumarate hydratase subunit beta: SYO3AOP1_0622.
(10) (S)-Malate <=> Oxaloacetate. (S)-Malate + NAD+ <=> Oxaloacetate + NADH + H+ (R00342, EC 1.1.1.37). Catalysed by malate dehydrogenase: SYO3AOP1_0624.

## Further reactions
  Pyruvate <=> Acetyl-CoA. 2 Reduced ferredoxin + Acetyl-CoA + CO2 + 2 H+ <=> 2 Oxidized ferredoxin + Pyruvate + CoA (R01196, EC 1.2.7.1, 1.2.7.11). Catalysed by pyruvate ferredoxin oxidoreductase alpha subunit: SYO3AOP1_0613; pyruvate ferredoxin oxidoreductase beta subunit: SYO3AOP1_0612; pyruvate ferredoxin oxidoreductase delta subunit: SYO3AOP1_0614; pyruvate ferredoxin oxidoreductase gamma subunit: SYO3AOP1_0615; 2-oxoglutarate/2-oxoacid ferredoxin oxidoreductase subunit alpha: SYO3AOP1_0618; 2-oxoglutarate/2-oxoacid ferredoxin oxidoreductase subunit beta: SYO3AOP1_0617.
  Acetyl-CoA + Oxaloacetate <=> Citrate. ATP + Citrate + CoA <=> ADP + Orthophosphate + Acetyl-CoA + Oxaloacetate (R00352, EC 2.3.3.8). Catalysed by ATP-citrate lyase alpha-subunit: SYO3AOP1_1055; ATP-citrate lyase beta-subunit: SYO3AOP1_1056.
  Pyruvate => Oxaloacetate. ATP + Pyruvate + HCO3- <=> ADP + Orthophosphate + Oxaloacetate (R00344, EC 6.4.1.1). Catalysed by pyruvate carboxylase subunit A: SYO3AOP1_1043; pyruvate carboxylase subunit B: SYO3AOP1_0139.

## Modules complete in this genome
  Citrate cycle, first carbon oxidation, oxaloacetate => 2-oxoglutarate (M00010)
  Citrate cycle, second carbon oxidation, 2-oxoglutarate => oxaloacetate (M00011)
  Citrate cycle (TCA cycle, Krebs cycle) (M00009)
  Pyruvate oxidation, pyruvate => acetyl-CoA (M00307)
